Glycolysis / Gluconeogenesis in Clostridium neonatale LCDC no 99 A 005
Subsystem of EMBL GEMs Clostridium neonatale LCDC no 99 A 005, a genome-scale metabolic model of Clostridium neonatale LCDC no 99 A 005. It holds 19 reactions and 34 genes.
The model file names no subsystems; reactions are grouped by the subsystem or pathway that their identifiers have in BiGG, VMH, KEGG or MetaCyc, so a group may be only a fragment of its pathway.

reaction | equation | compartment | EC | gene rule | PMID
ALCD2y: Alcohol dehydrogenase (ethanol, NADP) | Ethanol + NADP+ <=> Acetaldehyde + H+ + NADPH | cytosol | 1.1.1.1, 1.1.1.184, 1.1.1.2 | WP_058295855.1 | -
ENO: Enolase | D-Glycerate 2-phosphate <=> H2O + Phosphoenolpyruvate | cytosol | 4.2.1.11 | eno | -
PYK: Pyruvate kinase | ADP + H+ + Phosphoenolpyruvate => ATP + Pyruvate | cytosol | 2.7.1.40 | CNEONATNEC86_RS08190 or WP_058296817.1 | -
LDH_L: L-lactate dehydrogenase | L-Lactate + NAD+ <=> H+ + NADH + Pyruvate | cytosol | 1.1.1.27 | CNEONATNEC86_RS15585 or CNEONATNEC86_RS17625 | -
PGM: Phosphoglycerate mutase | D-Glycerate 2-phosphate <=> 3-Phospho-D-glycerate | cytosol | 5.4.2.12 | CNEONATNEC86_RS03455 or WP_058293976.1 or WP_058294061.1 or WP_058294239.1 or WP_058294350.1 or WP_058295156.1 or CNEONATNEC86_RS13970 | -
PGK: Phosphoglycerate kinase | 3-Phospho-D-glycerate + ATP <=> 3-Phospho-D-glyceroyl phosphate + ADP | cytosol | 2.7.2.3 | CNEONATNEC86_RS04460 | -
GAPD: Glyceraldehyde-3-phosphate dehydrogenase | Glyceraldehyde 3-phosphate + NAD+ + Phosphate <=> 3-Phospho-D-glyceroyl phosphate + H+ + NADH | cytosol | 1.2.1.59 | gap | -
FBA: Fructose-bisphosphate aldolase | D-Fructose 1,6-bisphosphate <=> Dihydroxyacetone phosphate + Glyceraldehyde 3-phosphate | cytosol | 4.1.2.13 | fba | -
TPI: Triose-phosphate isomerase | Dihydroxyacetone phosphate <=> Glyceraldehyde 3-phosphate | cytosol | 5.3.1.1 | tpiA | -
FBP: Fructose-bisphosphatase | D-Fructose 1,6-bisphosphate + H2O => D-Fructose 6-phosphate + Phosphate | cytosol | 3.1.3.11 | WP_058294894.1 | -
PFK: Phosphofructokinase | ATP + D-Fructose 6-phosphate => ADP + D-Fructose 1,6-bisphosphate + H+ | cytosol | 2.7.1.11 | CNEONATNEC86_RS15655 or pfkA | -
PGI: Glucose-6-phosphate isomerase | D-Glucose 6-phosphate <=> D-Fructose 6-phosphate | cytosol | 5.3.1.9 | WP_058293404.1 | -
G6PP: Glucose-6-phosphate phosphatase | D-Glucose 6-phosphate + H2O => D-Glucose + Phosphate | cytosol | 3.1.3.9 | CNEONATNEC86_RS20445 | -
HEX1: Hexokinase (D-glucose:ATP) | ATP + D-Glucose => ADP + D-Glucose 6-phosphate + H+ | cytosol | 2.7.1.2 | WP_058294013.1 or WP_058294120.1 or WP_058296861.1 or WP_083498864.1 | -
GLBRAN2: 1,4-alpha-glucan branching enzyme (glycogen -> bglycogen) | Glycogen => Branching glycogen | cytosol | 2.4.1.18 | WP_058294305.1 | -
GLCP2: Glycogen phosphorylase | Branching glycogen + Phosphate => D-Glucose 1-phosphate | cytosol | 2.4.1.1 | WP_058293473.1 or WP_058296268.1 | -
GLGC: Glucose-1-phosphate adenylyltransferase | ATP + D-Glucose 1-phosphate + H+ => ADPglucose + Diphosphate | cytosol | 2.7.7.27 | CNEONATNEC86_RS19925 or WP_058293037.1 | -
GLCS1: Glycogen synthase (ADPGlc) | ADPglucose => ADP + Glycogen + H+ | cytosol | 2.4.1.21 | WP_058293035.1 or WP_058296623.1 | -
GLCP: Glycogen phosphorylase | Glycogen + Phosphate => D-Glucose 1-phosphate | cytosol | - | WP_058293473.1 or WP_058294305.1 or WP_058296268.1 or WP_058296810.1 | -